Galactose metabolism in Aliivibrio sp.
Subsystem of Aliivibrio_sp__A24_bc68__testmultiplegenomes_RAST_fbamodel_SEED_model (TheMEMOLab/SalmonMicrobialGenomeAtlas_SMGA), a genome-scale metabolic model of Aliivibrio sp.. It holds 12 reactions and 15 genes.
The model file names no subsystems; reactions are grouped by the subsystem or pathway that their identifiers have in BiGG, VMH, KEGG or MetaCyc, so a group may be only a fragment of its pathway.

1. ATP:D-tagatose-6-phosphate 1-phosphotransferase (rxn02314_c0), EC 2.7.1.11, 2.7.1.144, 2.7.1.56
   ATP + D-Tagatose 6-phosphate ⇌ ADP + H+ + D-Tagatose 1,6-biphosphate  (cytosol_0)
   Genes: Aliivibrio_sp._A24_bc68__testmultiplegenomes.RAST.CDS.277

2. UDPglucose 4-epimerase (rxn00214_c0), EC 5.1.3.2
   UDP-glucose ⇌ UDP-galactose  (cytosol_0)
   Genes: Aliivibrio_sp._A24_bc68__testmultiplegenomes.RAST.CDS.2677 or Aliivibrio_sp._A24_bc68__testmultiplegenomes.RAST.CDS.2682 or Aliivibrio_sp._A24_bc68__testmultiplegenomes.RAST.CDS.2905

3. UDPglucose:alpha-D-galactose-1-phosphate uridylyltransferase (rxn00701_c0), EC 2.7.7.12
   UDP-glucose + D-Galactose 1-phosphate ⇌ UDP-galactose + Glucose-1-phosphate  (cytosol_0)
   Genes: Aliivibrio_sp._A24_bc68__testmultiplegenomes.RAST.CDS.2906

4. Protein-N(pai)-phosphohistidine:sugar N(pai)-phosphotransferase (rxn06934_c0), EC 2.7.1.69
   Dulcose + Protein N-pros-phosphohistidine ⇌ Galactitol 1-phosphate + Protein histidine  (cytosol_0)
   Genes: (Aliivibrio_sp._A24_bc68__testmultiplegenomes.RAST.CDS.2937 or Aliivibrio_sp._A24_bc68__testmultiplegenomes.RAST.CDS.3737) or (Aliivibrio_sp._A24_bc68__testmultiplegenomes.RAST.CDS.2824 or Aliivibrio_sp._A24_bc68__testmultiplegenomes.RAST.CDS.3735)

5. N-Acetyl-D-galactosamine 6-phosphate amidohydrolase (rxn03504_c0), EC 3.5.1.25
   H2O + N-Acetyl-D-galactosamine 6-phosphate ⇌ Acetate + D-Galactosamine 6-phosphate  (cytosol_0)
   Genes: Aliivibrio_sp._A24_bc68__testmultiplegenomes.RAST.CDS.2191 or Aliivibrio_sp._A24_bc68__testmultiplegenomes.RAST.CDS.2192 or Aliivibrio_sp._A24_bc68__testmultiplegenomes.RAST.CDS.2035

6. a-galactosidase (stachyose) (rxn02596_c0), EC 3.2.1.22
   H2O + Stachyose → Galactose + Melitose  (cytosol_0)
   Genes: Aliivibrio_sp._A24_bc68__testmultiplegenomes.RAST.CDS.2903

7. melibiose galactohydrolase (rxn00817_c0), EC 3.2.1.22
   H2O + Melibiose ⇌ D-Glucose + Galactose  (cytosol_0)
   Genes: Aliivibrio_sp._A24_bc68__testmultiplegenomes.RAST.CDS.2903

8. ATP:D-galactose 1-phosphotransferase (rxn00808_c0), EC 2.7.1.6
   ATP + Galactose → ADP + H+ + D-Galactose 1-phosphate  (cytosol_0)
   Genes: Aliivibrio_sp._A24_bc68__testmultiplegenomes.RAST.CDS.2907

9. UTP alpha D galactose 1 phosphate uridylyltransferase (rxn00355_c0), EC 2.7.7.10
   UTP + D-Galactose 1-phosphate → PPi + UDP-galactose  (cytosol_0)
   Genes: Aliivibrio_sp._A24_bc68__testmultiplegenomes.RAST.CDS.2906

10. Raffinose galactohydrolase (rxn00818_c0), EC 3.2.1.22
   H2O + Melitose → Sucrose + Galactose  (cytosol_0)
   Genes: Aliivibrio_sp._A24_bc68__testmultiplegenomes.RAST.CDS.2903

11. sucrose glucohydrolase (rxn00575_c0), EC 3.2.1.10, 3.2.1.20, 3.2.1.48
   H2O + Sucrose → D-Glucose + D-Fructose  (cytosol_0)
   Genes: Aliivibrio_sp._A24_bc68__testmultiplegenomes.RAST.CDS.3677

12. rxn03838 (rxn03838_c0), EC 3.2.1.22
   H2O + Manninotriose → Galactose + Melibiose  (cytosol_0)
   Genes: Aliivibrio_sp._A24_bc68__testmultiplegenomes.RAST.CDS.2903